Organism: Pseudoxanthomonas composti. Proteins placed by automatic annotation (unreviewed entries).

Sub-pathway: L-seryl-tRNA(Sec) from L-serine and tRNA(Sec)
Step 1 of 1: serine--tRNA ligase (EC 6.1.1.11). Genes: serS (EPA99_06165, A0A4Q1JXR5)
  tRNA(Ser) + L-serine + ATP = L-seryl-tRNA(Ser) + AMP + diphosphate + H(+) [RHEA:12292]
  tRNA(Sec) + L-serine + ATP = L-seryl-tRNA(Sec) + AMP + diphosphate + H(+) [RHEA:42580]

Pathway: selenocysteinyl-tRNA(Sec) biosynthesis (aminoacyl-trna biosynthesis) in Pseudoxanthomonas composti.
